Organism: Sequoiadendron giganteum
Source: MapMan bin assignment (PLAZA 5.0)

Genes assigned to this bin (2):
- SEGI_40748
- SEGI_41604

MapMan bin: Protein modification > glycosylation > N-linked glycosylation > dolichol-phosphate-linked oligosaccharide precursor assembly > ALG13-ALG14 UDP-N-acetylglucosamine transferase heterodimer > membrane-anchor component ALG14
Identifier: 18.1.1.4.2.2
Parent bin: Protein modification > glycosylation > N-linked glycosylation > dolichol-phosphate-linked oligosaccharide precursor assembly > ALG13-ALG14 UDP-N-acetylglucosamine transferase heterodimer
